L-asparagine biosynthesis in Vespula pensylvanica

Class: Amino-acid biosynthesis. Proteins placed by automatic annotation (unreviewed entries).

Sub-pathway: L-asparagine from L-aspartate (L-Gln route)
Step 1 of 1: asparagine synthase (glutamine-hydrolyzing) (EC 6.3.5.4). Genes: H0235_000006 (A0A834UFP8)
  L-aspartate + L-glutamine + ATP + H2O = L-asparagine + L-glutamate + AMP + diphosphate + H(+) [RHEA:12228]
